A KEGG organism pathway
Organism: Microvirga terrae (Prokaryotes > Bacteria > Alphaproteobacteria > Microvirga)
Derived from the reference map by orthology, which does not show that the pathway is active here.
Only part of this genome's gene assignments is listed here.

## Reactions
epsilon-Caprolactone => 6-Hydroxyhexanoic acid. epsilon-Caprolactone + H2O <=> 6-Hydroxyhexanoic acid (R03751, EC 3.1.1.17). Catalysed by gluconolactonase: HPT29_008375, HPT29_024630, HPT29_026845.
5-Carboxy-2-pentenoyl-CoA => (3S)-3-Hydroxyadipyl-CoA. 5-Carboxy-2-pentenoyl-CoA + H2O <=> (3S)-3-Hydroxyadipyl-CoA (R06942, EC 4.2.1.17). Catalysed by enoyl-CoA hydratase: HPT29_024735; 3-hydroxyacyl-CoA dehydrogenase / enoyl-CoA hydratase / 3-hydroxybutyryl-CoA epimerase: HPT29_020990.
(3S)-3-Hydroxyadipyl-CoA => 3-Oxoadipyl-CoA. (3S)-3-Hydroxyadipyl-CoA + NAD+ <=> 3-Oxoadipyl-CoA + NADH + H+ (R06941, EC 1.1.1.35). Catalysed by 3-hydroxyacyl-CoA dehydrogenase / enoyl-CoA hydratase / 3-hydroxybutyryl-CoA epimerase: HPT29_020990.

Name of this pathway: Caprolactam degradation - Microvirga terrae
KEGG pathway mtez00930
Class: Metabolism > Xenobiotics biodegradation and metabolism
